Cell wall biosynthesis in Mycobacterium avium 104
Subsystem of AGORA2 Mycobacterium avium 104, a genome-scale metabolic model of Mycobacterium avium 104, version 2.01. It holds 60 reactions and 29 genes.
Reactions are grouped by the subsystem they have in other AGORA2 strains.

1. R07384
   CMP + 2 H+ + Plasmenylethanolamine <=> 1-Alkenyl-2-acylglycerol + CDP-ethanolamine(1-)  (cytoplasm)
   Genes: WP_009976557.1 or MAV_RS11125
   MetaNetX MNXR17268

2. CDP-glycerol polyglycerophosphate glycerophosphotransferase
   N-Acetyl-beta-D-mannosaminyl-1,4-N-acetyl-D- glucosaminyldiphosphoundecaprenol + 45 CDPglycerol <=> 45 CMP + 45 H+ + Prenol-45n teichoic acid  (cytoplasm)
   MetaNetX MNXR28650

3. D-alanine-polyphosphoribitol ligase
   45 D-alanine + 45 ATP + Prenol-45n teichoic acid => 45 AMP + 45 H2O + 45 Diphosphate + Prenol-45n teichoic acid-alanine substituted  (cytoplasm)
   MetaNetX MNXR28649

4. Teichoic acid D-alanine substituted export
   Peptidoglycan polymer (n-1 subunits) + Prenol-45n teichoic acid-alanine substituted <=> glycerol teichoic acid (n=45), linked, D-ala substituted + Undecaprenyl phosphate  (cytoplasm)
   MetaNetX MNXR28654

5. UDP-N-acetylglucosamine:undecaprenylphosphate N-acetylglucosamine -1-phosphate transferase, EC 2.7.8.33
   UDP-N-acetyl-alpha-D-glucosamine(2-) + Undecaprenyl phosphate => UMP + Undecaprenyl diphospho N-acetyl-glucosamine  (cytoplasm)
   Genes: MAV_RS07255
   MetaNetX MNXR81467

6. Minor teichoic acid synthesis (n=30)
   H2O + 30 UDP-N-acetyl-D-galactosamine(2-) + 30 UDPglucose <=> minor teichoic acid (acetylgalactosamine glucose phosphate, n=30) + 30 UDP + 30 UMP  (cytoplasm)
   MetaNetX MNXR84311

7. phospho-N-acetylmuramoyl-pentapeptide-transferase (gamma-glutamate), EC 2.7.8.13
   UDP-N-acetylmuramoyl-L-alanyl-gamma-D-glutamyl-L-lysyl-D-alanyl-D-alanine + Undecaprenyl phosphate => Undecaprenyl-diphospho-N-acetylmuramoyl-L-alanyl-gamma-D-glutamyl-L-lysyl-D-alanyl-D-alanine + UMP  (cytoplasm)
   Genes: WP_009976557.1 or MAV_RS11125
   MetaNetX MNXR55822

8. UDP-N-acetylglucosamine-N-acetylmuramyl-(pentapeptide)pyrophosphoryl-undecaprenol N-acetylglucosamine transferase, EC 2.4.1.227
   Undecaprenyl-diphospho-N-acetylmuramoyl-L-alanyl-gamma-D-glutamyl-L-lysyl-D-alanyl-D-alanine + UDP-N-acetyl-alpha-D-glucosamine(2-) => H+ + Undecaprenyl-diphospho-N-acetylmuramoyl-(N-acetylglucosamine)-L-alanyl-gamma-D-glutamyl-L-lysyl-D-alanyl-D-alanine + UDP  (cytoplasm)
   Genes: WP_011724732.1 or MAV_RS11140
   MetaNetX MNXR55984

9. glutamine synthetase (uaaGgla), EC 6.3.1.2
   ATP + Ammonium + Undecaprenyl-diphospho-N-acetylmuramoyl-(N-acetylglucosamine)-L-alanyl-gamma-D-glutamyl-L-lysyl-D-alanyl-D-alanine => ADP + H+ + phosphate + Undecaprenyl-diphospho-N-acetylmuramoyl-(N-acetylglucosamine)-L-alanyl-D-isoglutaminyl-L-lysyl-D-alanyl-D-alanine  (cytoplasm)
   Genes: MAV_RS10710 or MAV_RS10825
   MetaNetX MNXR83020

10. phospho-N-acetylmuramoyl-pentapeptide-transferase (meso-2,6-diaminopimelate), EC 2.7.8.13
   Undecaprenyl phosphate + UDP-N-acetylmuramoyl-L-alanyl-D-glutamyl-meso-2,6-diaminopimeloyl-D-alanyl-D-alanine => Undecaprenyl-diphospho-N-acetylmuramoyl-L-alanyl-D-glutamyl-meso-2,6-diaminopimeloyl-D-alanyl-D-alanine + UMP  (cytoplasm)
   Genes: WP_009976557.1 or MAV_RS11125
   MetaNetX MNXR4101

11. UDP-N-acetylglucosamine-N-acetylmuramyl-(pentapeptide)pyrophosphoryl-undecaprenol N-acetylglucosamine transferase, EC 2.4.1.227
   UDP-N-acetyl-alpha-D-glucosamine(2-) + Undecaprenyl-diphospho-N-acetylmuramoyl-L-alanyl-D-glutamyl-meso-2,6-diaminopimeloyl-D-alanyl-D-alanine => H+ + Undecaprenyl-diphospho-N-acetylmuramoyl-(N-acetylglucosamine)-L-ala-D-glu-meso-2,6-diaminopimeloyl-D-ala-D-ala + UDP  (cytoplasm)
   Genes: WP_011724732.1 or MAV_RS11140
   MetaNetX MNXR55985

12. glutamine synthetase (uaagmda), EC 6.3.1.2
   ATP + Ammonium + Undecaprenyl-diphospho-N-acetylmuramoyl-(N-acetylglucosamine)-L-ala-D-glu-meso-2,6-diaminopimeloyl-D-ala-D-ala => ADP + H+ + phosphate + Undecaprenyl-diphospho-N-acetylmuramoyl-(N-acetylglucosamine)-L-alanyl-D-glutaminyl-meso-2,6-diaminopimeloyl-D-alanyl-D-alanine  (cytoplasm)
   Genes: MAV_RS10825 or MAV_RS10710
   MetaNetX MNXR83021

13. Peptidoglycan subunit synthesis
   Peptidoglycan polymer (n-1 subunits) + H+ + Undecaprenyl-diphospho-N-acetylmuramoyl-(N-acetylglucosamine)-L-ala-D-glu-meso-2,6-diaminopimeloyl-D-ala-D-ala => Peptidoglycan polymer (n subunits) + CO2 + Undecaprenyl diphosphate  (cytoplasm)
   Genes: MAV_RS00355 or MAV_RS02150
   MetaNetX MNXR67415

14. undecaprenyl-diphosphatase, EC 3.6.1.27
   H2O + Undecaprenyl diphosphate => H+ + phosphate + Undecaprenyl phosphate  (cytoplasm)
   Genes: MAV_RS13605 or WP_011725096.1
   MetaNetX MNXR55989

15. Teichoic acid glucose substituted export
   Peptidoglycan polymer (n-1 subunits) + Prenol-45n teichoic acid-glucose substituted <=> glycerol teichoic acid (n=45), linked, glucose substituted + Undecaprenyl phosphate  (cytoplasm)
   MetaNetX MNXR28653

16. Teichoic acid unsubstituted export
   Peptidoglycan polymer (n-1 subunits) + Prenol-45n teichoic acid <=> glycerol teichoic acid (n=45), linked, unsubstituted + Undecaprenyl phosphate  (cytoplasm)
   MetaNetX MNXR28652

17. Polyglycerol-phosphate alpha-glucosyltransferase
   Prenol-45n teichoic acid + 45 UDPglucose <=> 45 H+ + Prenol-45n teichoic acid-glucose substituted + 45 UDP  (cytoplasm)
   Genes: MAV_RS10995
   MetaNetX MNXR80491

18. Ethanolamine ammonia-lyase, EC 4.3.1.7
   Ethanolamine => Acetaldehyde + Ammonium  (cytoplasm)
   Genes: MAV_RS03475 or WP_009974899.1
   Rhea 15316; KEGG R00749; MetaNetX MNXR97968

19. glucosamine-1-phosphate N-acetyltransferase, EC 2.3.1.157
   Acetyl-CoA + D-Glucosamine 1-phosphate => N-Acetyl-D-glucosamine 1-phosphate + CoA + H+  (cytoplasm)
   Genes: MAV_RS05530 and MAV_RS05530
   MetaNetX MNXR2417

20. glutamine synthetase (uaaAgld), EC 6.3.1.2
   ATP + Ammonium + Undecaprenyl-diphospho-N-acetylmuramoyl-(N-acetylglucosamine)-L-alanyl-D-glutamyl-L-lysyl-D-alanyl-D-alanine => ADP + H+ + phosphate + Undecaprenyl-diphospho-N-acetylmuramoyl-(N-acetylglucosamine)-L-alanyl-D-glutaminyl-L-lysyl-D-alanyl-D-alanine  (cytoplasm)
   Genes: MAV_RS10710 or MAV_RS10825
   MetaNetX MNXR83019

21. Hexadecanoyl(palmitoyl)-glycerol-3-phosphate O-acyltransferase
   Glycerol 3-phosphate + fa6coa,Iso-C16:0 CoA Isohexadecanoyl-CoA <=> 1-hexadecanoyl-sn-glycerol 3-phosphate + CoA  (cytoplasm)
   Genes: WP_011725334.1 or MAV_RS15375
   MetaNetX MNXR80496

22. isoheptadecanoyl-UDP-glucosyltransferase (monoglucosyl)
   1,2-Diisoheptadecanoyl-sn-glycerol + UDPglucose <=> H+ + Monoglucosyl-1,2 diisoheptadecanoylglycerol + UDP  (cytoplasm)
   MetaNetX MNXR80528

23. isoheptadecanoyl-UDP-glucosyltransferase (diglucosyl)
   Monoglucosyl-1,2 diisoheptadecanoylglycerol + UDPglucose <=> Diglucosyl-1,2 diisoheptadecanoylglycerol + H+ + UDP  (cytoplasm)
   MetaNetX MNXR80519

24. isoheptadecanoyl-lipoteichoic acid synthesis (n=24), linked, unsubstituted, EC 2.7.8.12
   24 CDPglycerol + Diglucosyl-1,2 diisoheptadecanoylglycerol <=> 24 CMP + 24 H+ + Isoheptadecanoyllipoteichoic acid (n=24), linked, unsubstituted  (cytoplasm)
   MetaNetX MNXR28749

25. Isoheptadecanoyl-lipoteichoic acid synthesis n=24 linked glucose substituted
   Isoheptadecanoyllipoteichoic acid (n=24), linked, unsubstituted + 24 UDPglucose <=> 24 H+ + Isoheptadecanoyllipoteichoic acid (n=24), linked, glucose substituted + 24 UDP  (cytoplasm)
   Genes: MAV_RS10995
   MetaNetX MNXR80537

26. Isoheptadecanoyl-lipoteichoic acid synthesis n=24 unlinked D-alanine substituted
   24 D-alanine + 24 ATP + Isoheptadecanoyllipoteichoic acid (n=24), linked, unsubstituted => 24 AMP + 24 H2O + Isoheptadecanoyllipoteichoic acid (n=24), linked, D-alanine substituted + 24 Diphosphate  (cytoplasm)
   MetaNetX MNXR28776

27. isoheptadecanoyl-lipoteichoic acid synthesis (n=24), linked, N-acetylglucosamine substituted, EC 2.7.8.-
   Isoheptadecanoyllipoteichoic acid (n=24), linked, unsubstituted + 24 UDP-N-acetyl-alpha-D-glucosamine(2-) <=> 24 H+ + Isoheptadecanoyllipoteichoic acid (n=24), linked, N-acetyl-D-glucosamine + 24 UDP  (cytoplasm)
   Genes: MAV_RS07255
   MetaNetX MNXR67457

28. phosphoglucosamine mutase, EC 5.4.2.10
   D-Glucosamine 1-phosphate <=> D-Glucosamine 6-phosphate  (cytoplasm)
   Genes: MAV_RS21025 or WP_011726045.1
   MetaNetX MNXR4183

29. Stearoyl-glycerol-3-phosphate O-acyltransferase
   Glycerol 3-phosphate + Stearoyl-CoA (n-C18:0CoA) => 1-octadecanoyl-sn-glycerol 3-phosphate + CoA  (cytoplasm)
   Genes: MAV_RS15375 or WP_011725334.1
   MetaNetX MNXR92341

30. Stearoyl-UDP-glucosyltransferase monoglucosyl
   1,2-Diacyl-sn-glycerol (dioctadecanoyl, n-C18:0) + UDPglucose => H+ + Monoglucosyl-1,2 distearoylglycerol + UDP  (cytoplasm)
   MetaNetX MNXR94335

31. Stearoyl-UDP-glucosyltransferase diglucosyl
   Monoglucosyl-1,2 distearoylglycerol + UDPglucose => Diglucosyl-1,2 distearoylglycerol + H+ + UDP  (cytoplasm)
   MetaNetX MNXR80518

32. stearoyl-lipoteichoic acid synthesis (n=24), linked, unsubstituted, EC 2.7.8.12
   24 CDPglycerol + Diglucosyl-1,2 distearoylglycerol <=> 24 CMP + 24 H+ + Stearoyllipoteichoic acid (n=24), linked, unsubstituted  (cytoplasm)
   MetaNetX MNXR28748

33. Stearoyl-lipoteichoic acsd synthesis n=24 linked glucose substituted
   Stearoyllipoteichoic acid (n=24), linked, unsubstituted + 24 UDPglucose <=> 24 H+ + Stearoyllipoteichoic acid (n=24), linked, glucose substituted + 24 UDP  (cytoplasm)
   Genes: MAV_RS10995
   MetaNetX MNXR80536

34. Stearoyl-lipoteichoic acid synthesis n=24 unlinked D-alanine substituted
   24 D-alanine + 24 ATP + Stearoyllipoteichoic acid (n=24), linked, unsubstituted => 24 AMP + 24 H2O + 24 Diphosphate + Stearoyllipoteichoic acid (n=24), linked, D-alanine substituted  (cytoplasm)
   MetaNetX MNXR28775

35. stearoyl-lipoteichoic acid synthesis (n=24), linked, N-acetylglucosamine substituted, EC 2.7.8.-
   Stearoyllipoteichoic acid (n=24), linked, unsubstituted + 24 UDP-N-acetyl-alpha-D-glucosamine(2-) <=> 24 H+ + Stearoyllipoteichoic acid (n=24), linked, N-acetyl-D-glucosamine + 24 UDP  (cytoplasm)
   Genes: MAV_RS07255
   MetaNetX MNXR67456

36. Tetradecanoyl-CoA(myristoyl)-glycerol-3-phosphate O-acyltransferase
   Glycerol 3-phosphate + Tetradecanoyl-CoA (n-C14:0CoA) <=> 1-tetradecanoyl-sn-glycerol 3-phosphate + CoA  (cytoplasm)
   Genes: MAV_RS15375 or WP_011725334.1
   MetaNetX MNXR28660

37. DTDP-4-Dehydrorhamnose 3, 5-Epimerase, EC 5.1.3.13
   dTDP-4-dehydro-6-deoxy-alpha-D-glucose(2-) => dTDP-4-dehydro-6-deoxy-L-mannose(2-)  (cytoplasm)
   Genes: MAV_RS21135 or WP_011726055.1
   MetaNetX MNXR74752

38. anteisoheptadecanoyl-lipoteichoic acid synthesis (n=24), linked, unsubstituted, EC 2.7.8.12
   24 CDPglycerol + Diglucosyl-1,2 dianteisoheptadecanoylglycerol <=> Anteisoheptadecanoyllipoteichoic acid (n=24), linked, unsubstituted + 24 CMP + 24 H+  (cytoplasm)
   MetaNetX MNXR28750

39. Anteisoheptadecanoyl-lipoteichoic acid synthesis n=24 linked glucose substituted
   Anteisoheptadecanoyllipoteichoic acid (n=24), linked, unsubstituted + 24 UDPglucose <=> Anteisoheptadecanoyllipoteichoic acid (n=24), linked, glucose substituted + 24 H+ + 24 UDP  (cytoplasm)
   Genes: MAV_RS10995
   MetaNetX MNXR80538

40. Anteisoheptadecanoyl-lipoteichoic acid synthesis n=24 unlinked D-alanine substituted
   Anteisoheptadecanoyllipoteichoic acid (n=24), linked, unsubstituted + 24 D-alanine + 24 ATP => Anteisoheptadecanoyllipoteichoic acid (n=24), linked, D-alanine substituted + 24 AMP + 24 H2O + 24 Diphosphate  (cytoplasm)
   MetaNetX MNXR28777

41. anteisoheptadecanoyl-lipoteichoic acid synthesis (n=24), linked, N-acetylglucosamine substituted, EC 2.7.8.-
   Anteisoheptadecanoyllipoteichoic acid (n=24), linked, unsubstituted + 24 UDP-N-acetyl-alpha-D-glucosamine(2-) <=> Anteisoheptadecanoyllipoteichoic acid (n=24), linked, N-acetyl-D-glucosamine + 24 H+ + 24 UDP  (cytoplasm)
   Genes: MAV_RS07255
   MetaNetX MNXR67458

42. Myristoyl-lipoteichoic acid synthesis n=24 linked glucose substituted
   Myristoyllipoteichoic acid (n=24), linked, unsubstituted + 24 UDPglucose <=> 24 H+ + Myristoyllipoteichoic acid (n=24), linked, glucose substituted + 24 UDP  (cytoplasm)
   Genes: MAV_RS10995
   MetaNetX MNXR80535

43. Palmitoyl-lipoteichoic acid synthesis n=24 linked glucose substituted
   Palmitoyllipoteichoic acid (n=24), linked, unsubstituted + 24 UDPglucose <=> 24 H+ + Palmitoyllipoteichoic acid (n=24), linked, glucose substituted + 24 UDP  (cytoplasm)
   Genes: MAV_RS10995
   MetaNetX MNXR80534

44. Anteisopentadecanoyl-lipoteichoic acid synthesis n=24 linked glucose substituted
   Anteisopentadecanoyllipoteichoic acid (n=24), linked, unsubstituted + 24 UDPglucose <=> Anteisopentadecanoyllipoteichoic acid (n=24), linked, glucose substituted + 24 H+ + 24 UDP  (cytoplasm)
   Genes: MAV_RS10995
   MetaNetX MNXR80541

45. Isotetradecanoyl-lipoteichoic acid synthesis n=24 linked glucose substituted
   Isotetradecanoyllipoteichoic acid (n=24), linked, unsubstituted + 24 UDPglucose <=> 24 H+ + Isotetradecanoyllipoteichoic acid (n=24), linked, glucose substituted + 24 UDP  (cytoplasm)
   Genes: MAV_RS10995
   MetaNetX MNXR80539

46. Isopentadecanoyl-lipoteichoic acid synthesis n=24 linked glucose substituted
   Isopentadecanoyllipoteichoic acid (n=24), linked, unsubstituted + 24 UDPglucose <=> 24 H+ + Isopentadecanoyllipoteichoic acid (n=24), linked, glucose substituted + 24 UDP  (cytoplasm)
   Genes: MAV_RS10995
   MetaNetX MNXR80540

47. Isohexadecanoyl-lipoteichoic acid synthesis n=24 linked glucose substituted
   Isohexadecanoyllipoteichoic acid (n=24), linked, unsubstituted + 24 UDPglucose <=> 24 H+ + Isohexadecanoyllipoteichoic acid (n=24), linked, glucose substituted + 24 UDP  (cytoplasm)
   Genes: MAV_RS10995
   MetaNetX MNXR80542

48. myristoyl-lipoteichoic acid synthesis (n=24), linked, N-acetylglucosamine substituted, EC 2.7.8.-
   Myristoyllipoteichoic acid (n=24), linked, unsubstituted + 24 UDP-N-acetyl-alpha-D-glucosamine(2-) <=> 24 H+ + Myristoyllipoteichoic acid (n=24), linked, N-acetyl-D-glucosamine + 24 UDP  (cytoplasm)
   Genes: MAV_RS07255
   MetaNetX MNXR67455

49. palmitoyl-lipoteichoic acid synthesis (n=24), linked, N-acetylglucosamine substituted, EC 2.7.8.-
   Palmitoyllipoteichoic acid (n=24), linked, unsubstituted + 24 UDP-N-acetyl-alpha-D-glucosamine(2-) <=> 24 H+ + Palmitoyllipoteichoic acid (n=24), linked, N-acetyl-D-glucosamine + 24 UDP  (cytoplasm)
   Genes: MAV_RS07255
   MetaNetX MNXR67454

50. anteisopentadecanoyl-lipoteichoic acid synthesis (n=24), linked, N-acetylglucosamine substituted, EC 2.7.8.-
   Anteisopentadecanoyllipoteichoic acid (n=24), linked, unsubstituted + 24 UDP-N-acetyl-alpha-D-glucosamine(2-) <=> Anteisopentadecanoyllipoteichoic acid (n=24), linked, N-acetyl-D-glucosamine + 24 H+ + 24 UDP  (cytoplasm)
   Genes: MAV_RS07255
   MetaNetX MNXR67461

51. isotetradecanoyl-lipoteichoic acid synthesis (n=24), linked, N-acetylglucosamine substituted, EC 2.7.8.-
   Isotetradecanoyllipoteichoic acid (n=24), linked, unsubstituted + 24 UDP-N-acetyl-alpha-D-glucosamine(2-) <=> 24 H+ + Isotetradecanoyllipoteichoic acid (n=24), linked, N-acetyl-D-glucosamine + 24 UDP  (cytoplasm)
   Genes: MAV_RS07255
   MetaNetX MNXR67459

52. isopentadecanoyl-lipoteichoic acid synthesis (n=24), linked, N-acetylglucosamine substituted, EC 2.7.8.-
   Isopentadecanoyllipoteichoic acid (n=24), linked, unsubstituted + 24 UDP-N-acetyl-alpha-D-glucosamine(2-) <=> 24 H+ + Isopentadecanoyllipoteichoic acid (n=24), linked, N-acetyl-D-glucosamine + 24 UDP  (cytoplasm)
   Genes: MAV_RS07255
   MetaNetX MNXR67460

53. isohexadecanoyl-lipoteichoic acid synthesis (n=24), linked, N-acetylglucosamine substituted, EC 2.7.8.-
   Isohexadecanoyllipoteichoic acid (n=24), linked, unsubstituted + 24 UDP-N-acetyl-alpha-D-glucosamine(2-) <=> 24 H+ + Isohexadecanoyllipoteichoic acid (n=24), linked, N-acetyl-D-glucosamine + 24 UDP  (cytoplasm)
   Genes: MAV_RS07255
   MetaNetX MNXR67462

54. UDP-N-acetylenolpyruvoylglucosamine reductase, EC 1.1.1.158
   H+ + NADPH + UDP-N-acetyl-3-O-(1-carboxyvinyl)-D-glucosamine => NADP+ + UDP-N-acetylmuramate  (cytoplasm)
   Genes: WP_009979314.1 or MAV_RS22420
   MetaNetX MNXR55988

55. UDP-N-acetylmuramoyl-L-alanine synthetase, EC 6.3.2.8
   L-alanine + ATP + UDP-N-acetylmuramate => ADP + H+ + phosphate + UDP-N-acetylmuramoyl-L-alanine  (cytoplasm)
   Genes: MAV_RS11145
   MetaNetX MNXR55986

56. UDP-N-acetylmuramoyl-L-alanyl-D-glutamate synthetase, EC 6.3.2.9
   ATP + D-Glutamate + UDP-N-acetylmuramoyl-L-alanine => ADP + H+ + phosphate + UDP-N-acetylmuramoyl-L-alanyl-D-glutamate  (cytoplasm)
   Genes: WP_011724731.1 or MAV_RS11130
   MetaNetX MNXR5205

57. UDP-N-acetylmuramoyl-L-alanyl-D-glutamate:L-lysine ligase
   ATP + L-lysine + UDP-N-acetylmuramoyl-L-alanyl-D-glutamate <=> ADP + H+ + phosphate + UDP-N-acetylmuramoyl-L-alanyl-alpha-D-glutamyl-L-lysine  (cytoplasm)
   Genes: MAV_RS05275 or WP_011723942.1

58. UDP-N-acetylmuramoyl-L-alanyl-D-glutamyl-meso-2,6-diaminopimelate synthetase, EC 6.3.2.13
   meso-2,6-Diaminoheptanedioate + ATP + UDP-N-acetylmuramoyl-L-alanyl-D-glutamate => ADP + H+ + phosphate + UDP-N-acetylmuramoyl-L-alanyl-D-gamma-glutamyl-meso-2,6-diaminopimelate  (cytoplasm)
   Genes: MAV_RS11115
   MetaNetX MNXR5186

59. UDP-N-acetylmuramoyl-L-alanyl-D-glutamyl-meso-2,6-diaminopimeloyl-D-alanyl-D-alanine synthetase, EC 6.3.2.15
   D-Alanyl-D-alanine + ATP + UDP-N-acetylmuramoyl-L-alanyl-D-gamma-glutamyl-meso-2,6-diaminopimelate => ADP + H+ + phosphate + UDP-N-acetylmuramoyl-L-alanyl-D-glutamyl-meso-2,6-diaminopimeloyl-D-alanyl-D-alanine  (cytoplasm)
   MetaNetX MNXR5251

60. Undecaprenyl diphosphate synthase, EC 2.5.1.31
   Farnesyl diphosphate + 8 Isopentenyl diphosphate => 8 Diphosphate + Undecaprenyl diphosphate  (cytoplasm)
   MetaNetX MNXR55990

Genes: MAV_RS07255, MAV_RS05275, WP_011723942.1, WP_009976557.1, MAV_RS11125, MAV_RS03475, WP_009974899.1, MAV_RS05530, MAV_RS10710, MAV_RS10825, WP_011725334.1, MAV_RS15375, MAV_RS00355, MAV_RS02150, MAV_RS21025, WP_011726045.1, MAV_RS10995, MAV_RS21135, WP_011726055.1, MAV_RS11115, WP_011724732.1, MAV_RS11140, WP_011724731.1, MAV_RS11130, MAV_RS11145, WP_009979314.1, MAV_RS22420, MAV_RS13605, WP_011725096.1